Non-phosphorylated Entner-Doudoroff pathway in Planctopirus limnophila DSM 3776

Genome GCF_000092105.1 (Planctomycetota); 5 of 11 orthologous groups present.

- Gdh, Glucose 1-dehydrogenase (COG1063; EC 1.1.1.47): PLIM_RS03060 (WP_230849383.1, 343 aa), PLIM_RS04855 (WP_013109209.1, 319 aa), PLIM_RS10710 (WP_013110334.1, 342 aa), PLIM_RS20650 (WP_013112259.1, 368 aa)
  (1) D-glucose + NADP(+) = D-glucono-1,5-lactone + NADPH + H(+). (2) D-glucose + NAD(+) = D-glucono-1,5-lactone + NADH + H(+)
- Gnl, Gluconolactonase (COG3386; EC 3.1.1.17): PLIM_RS11135 (WP_013110419.1, 581 aa), PLIM_RS20180 (WP_013112170.1, 351 aa)
  D-glucono-1,5-lactone + H2O = D-gluconate + H(+)
- GntF, Gluconate kinase (COG1070; EC 2.7.1.12): PLIM_RS03835 (WP_013108999.1, 511 aa), PLIM_RS17595 (WP_013111664.1, 497 aa)
  D-gluconate + ATP = 6-phospho-D-gluconate + ADP + H(+)
- Gad, Gluconate dehydratase (COG4948; EC 4.2.1.39): PLIM_RS06140 (WP_013109455.1, 431 aa), PLIM_RS11110 (WP_041401608.1, 447 aa), PLIM_RS13070 (WP_013110795.1, 367 aa), PLIM_RS13960 (WP_013110969.1, 392 aa)
  D-gluconate = 2-dehydro-3-deoxy-D-gluconate + H2O
- GckA, Glycerate 2-kinase (COG2379; EC 2.7.1.165): PLIM_RS09495 (WP_013110092.1, 456 aa)
  (R)-glycerate + ATP = (2R)-2-phosphoglycerate + ADP + H(+)
Not found in this genome: Gld (COG2303), GntK (COG3265), CutA (COG1529), CutB (COG1319), CutC (COG2080), GarK (COG1929)
